MapMan bin: Protein translocation > chloroplast > thylakoid membrane Tat translocation system
Species: Lonicera japonica
Database: MapMan bin assignment (PLAZA 5.0)
Identifier: 23.1.6
Parent bin: Protein translocation > chloroplast
Child terms with annotated genes: Protein translocation > chloroplast > thylakoid membrane Tat translocation system > component cpTatC (2)

Protein translocation > chloroplast > thylakoid membrane Tat translocation system > component cpTatC (2):
- Lj3A877T98
- Lj6A750T92
